Organism: Basidiobolus meristosporus CBS 931.73. Proteins placed by automatic annotation (unreviewed entries).

Member: thymidylate synthase (EC 2.1.1.45). Genes: K493DRAFT_326660 (A0A1Y1XLM8), K493DRAFT_216265 (A0A1Y1YGP8)
  dUMP + (6R)-5,10-methylene-5,6,7,8-tetrahydrofolate = 7,8-dihydrofolate + dTMP [RHEA:12104]

Pathway: dTTP biosynthesis (pyrimidine metabolism) in Basidiobolus meristosporus CBS 931.73.
